Organism: Xenopus tropicalis

Inferred computationally, by protein orthology, from the curated human pathway; names of forms and residue numbers follow that pathway's proteins.

Steps in order:

Step 1: RUNX3 translocates to the nucleus
Reaction: RUNX3 [cytosol] => RUNX3 [nucleoplasm]
Positive regulators: Dimeric TGFB1 [extracellular region]
Inhibited by: phospho-MyrG-p-Y419-SRC (src) [plasma membrane]
Where:
  phospho-MyrG-p-Y419-SRC (src): with N-myristoylglycine at 2, O4'-phospho-L-tyrosine at 419
  Dimeric TGFB1 = complex of 2 TGFB1
Evidence (PubMed): 16140942, 20100835
Next: step 9, step 2, step 8
Leads on, in another pathway, to: RUNX3 binds TP53; RUNX3 binds ZFHX3; RUNX3 binds the NOTCH1 coactivator complex

Step 2: MDM2 binds RUNX3
Reaction: RUNX3 + p-S166,S188-MDM2 dimer => RUNX3:p-S166,S188-MDM2 dimer
Compartment: nucleoplasm
Where:
  p-S166,S188-MDM2 dimer = complex of 2 Homologues of p-S166,S188-MDM2
  Homologues of p-S166,S188-MDM2 = any of phospho-mdm2 {O-phospho-L-serine at 166, O-phospho-L-serine at 188}, p-S166,S188-MDM2 (mdm2)
  p-S166,S188-MDM2 (mdm2): with O-phospho-L-serine at 166, O-phospho-L-serine at 188
  RUNX3:p-S166,S188-MDM2 dimer = complex of RUNX3, p-S166,S188-MDM2 dimer
Evidence (PubMed): 19808967
Follows, from another pathway: MDM2 forms homo- or heterodimers
Next: step 3

Step 3: MDM2 polyubiquitinates RUNX3
Reaction: RUNX3:p-S166,S188-MDM2 dimer + 6 Ubiquitin => PolyUb-K94,K148-RUNX3 (runx3) + p-S166,S188-MDM2 dimer
Compartment: nucleoplasm
Enzyme or catalyst: RUNX3:p-S166,S188-MDM2 dimer, ubiquitin protein ligase activity (active unit: p-S166,S188-MDM2 dimer) (EC 2.3.2.-)
Where:
  Ubiquitin = any of rps27a(1-76), ubc, uba52
  PolyUb-K94,K148-RUNX3 (runx3): with ubiquitinylated lysine at 94, ubiquitinylated lysine at 148
Evidence (PubMed): 19808967
Next: step 4

Step 4: Polyubiquitinated RUNX3 translocates to the cytosol
Reaction: PolyUb-K94,K148-RUNX3 (runx3) [nucleoplasm] => PolyUb-K94,K148-RUNX3 (runx3) [cytosol]
Evidence (PubMed): 19808967
Next: step 5

Step 5: Polyubiquitinated RUNX3 is degraded by the proteasome
Reaction: PolyUb-K94,K148-RUNX3 (runx3) => 6 ubiquitin
Compartment: cytosol
Enzyme or catalyst: 26S proteasome [nucleoplasm], endopeptidase activity
Where:
  ubiquitin = any of rps27a(1-76), ubc, uba52
  26S proteasome = complex of 19S regulatory particle, 20S core particle
  19S regulatory particle = complex of 19S RP base, 19S RP lid
  19S RP base = complex of PSMC4:PSMC5, PSMC3:PSMC6, Ghost homologue of ADRM1, PSMD1, PSMC2:PSMC1:PSMD2
  PSMC4:PSMC5 = complex of PSMC5, PSMC4
  PSMC3:PSMC6 = complex of PSMC6, PSMC3
  PSMC2:PSMC1:PSMD2 = complex of PSMC2:PSMC1, PSMD2
  PSMC2:PSMC1 = complex of PSMC2, PSMC1
  19S RP lid = complex of PSMD8, 19S RP lid particle 2
  19S RP lid particle 2 = complex of 19S RP Lid Module 1, 19S RP lid particle 3
  19S RP Lid Module 1 = complex of PSMD7:PSMD12:PSMD13:PSMD14, PSMD11
  PSMD7:PSMD12:PSMD13:PSMD14 = complex of PSMD7, PSMD13, PSMD14, PSMD12
  19S RP lid particle 3 = complex of PSMD6, Ghost homologue of SEM1, PSMD3
  20S core particle = complex of 2 20S CP inner ring, 2 20S CP outer ring
  20S CP inner ring = complex of Ghost homologue of PSMB3, Ghost homologue of PSMB5, PSMB2, Ghost homologue of PSMB7, PSMB1, Ghost homologue of PSMB6, Ghost homologue of PSMB4
  20S CP outer ring = complex of PSMA3, PSMA1, PSMA5, PSMA7, PSMA6, PSMA4, PSMA2
Evidence (PubMed): 19808967

Step 6: RUNX3 binds SRC
Reaction: RUNX3 [cytosol] + phospho-MyrG-p-Y419-SRC (src) [plasma membrane] => MyrG-p-Y419-SRC:RUNX3 [plasma membrane]
Where:
  MyrG-p-Y419-SRC:RUNX3 = complex of RUNX3, phospho-MyrG-p-Y419-SRC (src)
Evidence (PubMed): 20100835
Next: step 7

Step 7: SRC phosphorylates RUNX3
Reaction: MyrG-p-Y419-SRC:RUNX3 [plasma membrane] + ATP [cytosol] => ADP [cytosol] + p-Y-RUNX3 (runx3) [cytosol] + phospho-MyrG-p-Y419-SRC (src) [plasma membrane]
Enzyme or catalyst: MyrG-p-Y419-SRC:RUNX3 [plasma membrane], protein tyrosine kinase activity (active unit: phospho-MyrG-p-Y419-SRC (src)) (EC 2.7.10.2)
Where:
  p-Y-RUNX3 (runx3): with O4'-phospho-L-tyrosine
Evidence (PubMed): 20100835

Step 8: CBFB binds RUNX3
Reaction: RUNX3 + CBFB => RUNX3:CBFB
Compartment: nucleoplasm
Where:
  RUNX3:CBFB = complex of RUNX3, CBFB
Evidence (PubMed): 15386419, 23333304, 12776174, 12093746, 12352981
Leads on, in another pathway, to: RUNX3 binds EP300

Step 9: SMURFs ubiquitinate RUNX3
Reaction: RUNX3 + 3 Ubiquitin => PolyUb-RUNX3 (runx3)
Compartment: nucleoplasm
Enzyme or catalyst: SMURF, ubiquitin protein ligase activity (EC 2.3.2.-)
Inhibited by: EP300
Where:
  PolyUb-RUNX3 (runx3): with ubiquitinylated lysine
  SMURF = any of SMURF1, SMURF2
Evidence (PubMed): 15138260

Participating genes (36): cbfb, ep300, mdm2, psma1, psma2, psma3, psma4, psma5, psma6, psma7, psmb1, psmb2, psmc1, psmc2, psmc3, psmc4, psmc5, psmc6, psmd1, psmd11, psmd12, psmd13, psmd14, psmd2, psmd3, psmd6, psmd7, psmd8, rps27a, runx3, smurf1, smurf2, src, tgfb1, uba52, ubc

These steps make up the pathway: Regulation of RUNX3 expression and activity
Reactome R-XTR-8941858

Parent pathway: Transcriptional regulation by RUNX3

Evidence (PubMed): 23333304, 15156175, 27048832, 19808967, 26004068, 20176475, 18767071, 18850007, 15138260, 20100835